Organism: Pseudomonas anguilliseptica. Proteins placed by automatic annotation (unreviewed entries).

Sub-pathway: phosphatidylethanolamine from CDP-diacylglycerol
Step 2 of 2: phosphatidylserine decarboxylase (EC 4.1.1.65). Genes: psd (SAMN05421553_0747, A0A1H4RZ57)
  a 1,2-diacyl-sn-glycero-3-phospho-L-serine + H(+) = a 1,2-diacyl-sn-glycero-3-phosphoethanolamine + CO2 [RHEA:20828]

Pathway: phosphatidylethanolamine biosynthesis (phospholipid metabolism) in Pseudomonas anguilliseptica.
